Predicted complex ATP1B4-PGAP6
Organism: Homo sapiens
Complex Portal accession: CPX-19144

Components:
1. PGAP6 (Post-GPI attachment to proteins factor 6, UniProt Q9HCN3)
2. ATP1B4 (Protein ATP1B4, UniProt Q9UN42)

hu.MAP: huMAP3_02856.1
Evidence: machine learning method evidence used in automatic assertion (ECO:0008004)